UDP-alpha-D-xylose biosynthesis in Bacteroides faecium

Class: Nucleotide-sugar biosynthesis. Proteins placed by automatic annotation (unreviewed entries).

Other members. Genes: BacF7301_17275 (A0A6H0KRI1)
